# Protein modification > phosphorylation > CAMK protein kinase superfamily > SNF1-related protein kinase (SnRK2)

Organism: Tarenaya hassleriana
Source: MapMan bin assignment (PLAZA 5.0)

Genes assigned to this bin (12):
THA.LOC104804368 THA.LOC104807347 THA.LOC104809613 THA.LOC104810693 THA.LOC104814459 THA.LOC104818405 THA.LOC104819194 THA.LOC104819227 THA.LOC104819357 THA.LOC104819477 THA.LOC104824887 THA.LOC104827067

Identifier: 18.4.5.2
Parent bin: Protein modification > phosphorylation > CAMK protein kinase superfamily
